Tetrahydrofolylpolyglutamate biosynthesis in Aspergillus tamarii

Class: Cofactor biosynthesis. Proteins placed by automatic annotation (unreviewed entries).

Member: tetrahydrofolate synthase (EC 6.3.2.17). Genes: BDV40DRAFT_271072 (A0A5N6UNS2), BDV40DRAFT_289254 (A0A5N6US74)
  (6S)-5,6,7,8-tetrahydrofolyl-(gamma-L-Glu)(n) + L-glutamate + ATP = (6S)-5,6,7,8-tetrahydrofolyl-(gamma-L-Glu)(n+1) + ADP + phosphate + H(+) [RHEA:10580]
Member: dihydrofolate synthase (EC 6.3.2.12). Genes: BDV40DRAFT_279114 (A0A5N6UEV3)
  7,8-dihydropteroate + L-glutamate + ATP = 7,8-dihydrofolate + ADP + phosphate + H(+) [RHEA:23584]
